4-hydroxyphenylacetate degradation in Serratia odorifera DSM 4582

Class: Aromatic compound metabolism. Proteins placed by automatic annotation (unreviewed entries).

Sub-pathway: pyruvate and succinate semialdehyde from 4-hydroxyphenylacetate
Step 1 of 7: flavin reductase (NADH) (EC 1.5.1.36). Genes: hpaC (HMPREF0758_0648, D4DXJ8)
  a reduced flavin + NAD(+) = an oxidized flavin + NADH + 2 H(+) [RHEA:31303]
